1,6-anhydro-N-acetylmuramate degradation in Pedobacter frigiditerrae

Class: Amino-sugar metabolism. Proteins placed by automatic annotation (unreviewed entries).

Member: anhydro-N-acetylmuramic acid kinase (EC 2.7.1.170). Genes: anmK (EZ428_04360, A0A4R0N3R9)
  1,6-anhydro-N-acetyl-beta-muramate + ATP + H2O = N-acetyl-D-muramate 6-phosphate + ADP + H(+) [RHEA:24952]
